RNA processing > organelle machinery > RNA modification > C-to-U RNA editing > PPR-type RNA editing factor activities > RNA editing factor (CRR28)
Miscanthus sinensis, MapMan bin assignment (PLAZA 5.0)

Identifier: 16.11.3.3.4.46
Parent bin: RNA processing > organelle machinery > RNA modification > C-to-U RNA editing > PPR-type RNA editing factor activities

Genes assigned to this bin (1):
- Misin04G070800
